# Solute transport > carrier-mediated transport > MFS superfamily > SP family > monosaccharide transporter (ERD6)

Organism: Magnolia biondii
Source: MapMan bin assignment (PLAZA 5.0)

Genes assigned to this bin (3):
- MBI10_g18253_MAGBIO
- MBI11_g07533_MAGBIO
- MBI18_g40509_MAGBIO

Identifier: 24.2.2.1.5
Parent bin: Solute transport > carrier-mediated transport > MFS superfamily > SP family
